Sterol biosynthesis in Raphanus sativus

Class: Steroid biosynthesis. Proteins placed by automatic annotation (unreviewed entries).

Member: 24-methylenesterol C-methyltransferase (EC 2.1.1.143). Genes: LOC108811804 (A0A6J0JUJ8), LOC108812221 (A0A6J0JYW5), LOC108840045 (A0A6J0M9X8)
  24-methylidenelophenol + S-adenosyl-L-methionine = (Z)-24-ethylidenelophenol + S-adenosyl-L-homocysteine + H(+) [RHEA:21044]
Other members. Genes: LOC108844631 (A0A6J0MPH7)
